One subsystem of EMBL GEMs Clostridium citroniae WAL 17108, a genome-scale metabolic model of Clostridium citroniae WAL 17108: 6 reactions and 4 genes.
The model file names no subsystems; reactions are grouped by the subsystem or pathway that their identifiers have in BiGG, VMH, KEGG or MetaCyc, so a group may be only a fragment of its pathway.

1. Nicotinate-mononucleotide adenylyltransferase, EC 6.3.5.1
   ATP + Deamino-NAD+ + L-Glutamine + H2O -> AMP + L-Glutamate + H+ + NAD+ + Diphosphate  (cytosol)
   Genes: WP_007870097.1

2. Nicotinamide ribonucleotide phosphohydrolase, EC 3.1.3.5
   H2O + NMN -> Phosphate + N Ribosylnicotinamide C11H15N2O5  (cytosol)
   Genes: WP_007862583.1

3. Purine nucleoside phosphorylase, EC 2.4.2.1
   Phosphate + N Ribosylnicotinamide C11H15N2O5 <-> H+ + Nicotinamide + Alpha-D-Ribose 1-phosphate  (cytosol)
   Genes: WP_007861976.1 or WP_007863811.1

4. Nucleotide phosphatase, EC 2.4.2.1
   H+ + Nicotinate + Alpha-D-Ribose 1-phosphate -> Phosphate + Nicotinate D-ribonucleoside  (cytosol)
   Genes: WP_007861976.1

5. Nicotinate D-ribonucleotide synthase (ATP), EC 2.7.1.173
   ATP + Nicotinate D-ribonucleoside -> ADP + H+ + Nicotinate D-ribonucleotide  (cytosol)

6. 5'-nucleotidase, EC 3.1.3.5
   H2O + Nicotinate D-ribonucleotide -> Phosphate + Nicotinate D-ribonucleoside  (cytosol)
   Genes: WP_007862583.1

Genes: WP_007870097.1, WP_007862583.1, WP_007861976.1, WP_007863811.1

Subsystem: NAD Metabolism